1,6-anhydro-N-acetylmuramate degradation in Pseudobythopirellula maris

Class: Amino-sugar metabolism. Proteins placed by automatic annotation (unreviewed entries).

Member: anhydro-N-acetylmuramic acid kinase (EC 2.7.1.170). Genes: anmK (Mal64_27680, A0A5C5ZJ94)
  1,6-anhydro-N-acetyl-beta-muramate + ATP + H2O = N-acetyl-D-muramate 6-phosphate + ADP + H(+) [RHEA:24952]
